# Pde6d
Organism: Mus musculus (translated from human by orthology)
Identifier: O55057
Protein name: Retinal rod rhodopsin-sensitive cGMP 3',5'-cyclic phosphodiesterase subunit delta

Regulation collected from pathway and interaction resources:
Grk1 inhibits Pde6d [HPRD, PhosphoPoint, Wang; PMID 16473576]
Signalling regulators without a cited paper, each inhibits Pde6d: Rcvrn [Wang]
Binding partners, no direction known: Arl15 [HPRD, HuRI, IntAct, SPIKE; PMID 16169070, 32296183]; Arl16 [HuRI, IntAct; PMID 25416956, 31515488, 32296183]; Arl3 [HINT, HPRD, HuRI, IntAct, Lit-BM-17, SPIKE; PMID 10518933, 11980706, 30257685, 33961781, 35271311, 16169070, 18588884, 32296183]; Cdc42 [HPRD, SPIKE; PMID 16169070]; Cetn3 [HPRD, SPIKE; PMID 16169070]; Fam219a [HINT, HPRD, SPIKE; PMID 33961781, 16169070]; Gnai1 [HPRD, SPIKE; PMID 11980706, 16189514]; Hras [HINT, HPRD, InnateDB, Lit-BM-17; PMID 11786539, 11980706]; Kras [DIP, HINT; PMID 23698361, 27791178, 35104933]; Ptgir [HPRD, Lit-BM-17; PMID 16527812]; Rab13 [HPRD, Lit-BM-17, SPIKE; PMID 9712853, 16189514]; Rab18 [HPRD, SPIKE; PMID 16169070]; Rad23a [HPRD, SPIKE; PMID 16189514, 16713569]; Rap1a [HINT, HPRD, InnateDB, Lit-BM-17, SPIKE; PMID 11786539, 11980706, 30257685, 16189514]; Rap2b [HPRD, SPIKE; PMID 11786539, 16189514]; Rasa1 [HPRD, SPIKE; PMID 11786539, 16189514]; Rheb [HINT, HPRD, IntAct, Lit-BM-17, SPIKE; PMID 11980706, 22002721, 23698361, 23559067, 16189514]; Rhoa [HPRD, SPIKE; PMID 11786539, 16189514]; Rnd1 [HINT, HPRD, InnateDB; PMID 11786539, 11980706]